Fatty acid biosynthesis in Gossypium raimondii

Class: Lipid metabolism. Proteins placed by automatic annotation (unreviewed entries).

Member: beta-ketoacyl-[acyl-carrier-protein] synthase III (EC 2.3.1.180). Genes: B456_006G212800 (A0A0D2NWB7), B456_007G028000 (A0A0D2P1Y3)
  malonyl-[ACP] + acetyl-CoA + H(+) = 3-oxobutanoyl-[ACP] + CO2 + CoA [RHEA:12080]
Member: 3-oxoacyl-[acyl-carrier-protein] reductase (EC 1.1.1.100). Genes: B456_005G171600 (A0A0D2PUF3), B456_008G164200 (A0A0D2RGH9), B456_009G333600 (A0A0D2TZ69)
  a (3R)-hydroxyacyl-[ACP] + NADP(+) = a 3-oxoacyl-[ACP] + NADPH + H(+) [RHEA:17397]
Member: very-long-chain 3-oxoacyl-CoA synthase (EC 2.3.1.199). Genes: B456_011G165200 (M9Z380), B456_005G244100 (M9Z385), B456_007G009500 (M9Z397), B456_006G245000 (M9Z5H0), B456_008G129800 (M9Z5H7), B456_002G005700 (M9Z5I3), B456_011G245100 (M9Z5J9), B456_004G278700 (M9Z6K4), B456_004G149300 (M9Z6K7), B456_009G021000 (M9ZA63), B456_009G201600 (M9ZA66), B456_002G005600 (M9ZA72), B456_010G066800 (M9ZC02), B456_005G108000 (M9ZC17), B456_010G202800 (M9ZC21), B456_009G102300 (M9ZC26), B456_001G107300 (M9ZC32), B456_006G065600 (A0A0D2NMR4), B456_002G005500 (A0A0D2PYQ3), B456_001G150900 (A0A0D2PZ96), B456_002G218500 (A0A0D2QAA0), B456_011G249200 (A0A0D2RSP9), B456_006G069800 (A0A0D2STD7), B456_011G249000 (A0A0D2VRI7), B456_013G221500 (A0A0D2W8F2)
  a very-long-chain acyl-CoA + malonyl-CoA + H(+) = a very-long-chain 3-oxoacyl-CoA + CO2 + CoA [RHEA:32727]
Member: very-long-chain (3R)-3-hydroxyacyl-CoA dehydratase (EC 4.2.1.134). Genes: B456_003G136500 (A0A0D2P112), B456_007G233000 (A0A0D2QXZ0)
  a very-long-chain (3R)-3-hydroxyacyl-CoA = a very-long-chain (2E)-enoyl-CoA + H2O [RHEA:45812]
Other members. Genes: B456_006G011100 (A0A0D2Q1L2), B456_010G135200 (A0A0D2R7G1), B456_013G132300 (A0A0D2SDG3), B456_012G049400 (A0A0D2TIR4)
